MapMan bin: Cell cycle > mitosis and meiosis > sister chromatid separation > cohesin establishment > CTF7 N-acetyltransferase cohesin cofactor
Species: Galdieria sulphuraria
Database: MapMan bin assignment (Mercator4 X4, Ensembl Plants 39)
Identifier: 13.3.5.3.3
Parent bin: Cell cycle > mitosis and meiosis > sister chromatid separation > cohesin establishment

Genes assigned to this bin (1):
- Gasu_55980 (N-acetyltransferase)
